IMP biosynthesis via salvage pathway in Limosilactobacillus secaliphilus

Class: Purine metabolism. Proteins placed by automatic annotation (unreviewed entries).

Sub-pathway: IMP from hypoxanthine
Step 1 of 1: hypoxanthine phosphoribosyltransferase (EC 2.4.2.8). Genes: IV45_GL001381 (A0A0R2I235)
  GMP + diphosphate = guanine + 5-phospho-alpha-D-ribose 1-diphosphate [RHEA:25424]
  IMP + diphosphate = hypoxanthine + 5-phospho-alpha-D-ribose 1-diphosphate [RHEA:17973]
